A KEGG organism pathway
Organism: Kwoniella pini (Eukaryotes > Fungi > Basidiomycetes > Tremellomycetes)
Derived from the reference map by orthology, which does not show that the pathway is active here.

Reaction sequence 1:
Step 1: IMP => N6-(1,2-Dicarboxyethyl)-AMP. GTP + IMP + L-Aspartate <=> GDP + Orthophosphate + N6-(1,2-Dicarboxyethyl)-AMP (R01135, EC 6.3.4.4). Catalysed by adenylosuccinate synthase: I206_100325 (30169369).
Step 2: N6-(1,2-Dicarboxyethyl)-AMP => AMP. N6-(1,2-Dicarboxyethyl)-AMP <=> Fumarate + AMP (R01083, EC 4.3.2.2). Catalysed by adenylosuccinate lyase: I206_107689 (30174392).
Step 3: AMP <=> ADP. ATP + AMP <=> 2 ADP (R00127, EC 2.7.4.3). Catalysed by adenylate kinase: I206_100926 (30168769); adenylate kinase: I206_102776 (30171500). Alternatively: Nucleoside triphosphate + AMP <=> NDP + ADP (R00333, EC 2.7.4.10). Catalysed by nucleoside-triphosphate--adenylate kinase: I206_101726 (30174676).
Step 4: ADP <=> ATP. ATP + NDP <=> ADP + Nucleoside triphosphate (R00331, EC 2.7.4.6). Catalysed by nucleoside-diphosphate kinase: I206_107762 (30174463), I206_101809 (30174587).

Reaction sequence 2:
Step 1: IMP => Xanthosine 5'-phosphate. IMP + NAD+ + H2O <=> Xanthosine 5'-phosphate + NADH + H+ (R01130, EC 1.1.1.205). Catalysed by IMP dehydrogenase: I206_101140 (30168555).
Step 2: Xanthosine 5'-phosphate => GMP. ATP + Xanthosine 5'-phosphate + Ammonia <=> AMP + Diphosphate + GMP (R01230, EC 6.3.5.2). Catalysed by GMP synthase (glutamine-hydrolysing): I206_100603 (30169091). Alternatively: ATP + Xanthosine 5'-phosphate + L-Glutamine + H2O <=> AMP + Diphosphate + GMP + L-Glutamate (R01231, EC 6.3.5.2). Catalysed by GMP synthase (glutamine-hydrolysing): I206_100603.
Step 3: GMP <=> GDP. ATP + GMP <=> ADP + GDP (R00332, EC 2.7.4.8). Catalysed by guanylate kinase: I206_100618 (30169076).
Step 4: GDP <=> GTP. ATP + GDP <=> ADP + GTP (R00330, EC 2.7.4.6). Catalysed by nucleoside-diphosphate kinase: I206_107762, I206_101809.

Reaction sequence 3:
Step 1: ADP => dADP. dADP + Thioredoxin disulfide + H2O <=> Thioredoxin + ADP (R02017, EC 1.17.4.1). Catalysed by ribonucleoside-diphosphate reductase subunit M1: I206_105507 (30171959); ribonucleoside-diphosphate reductase subunit M2: I206_100980 (30168715), I206_107345 (30174041).
Step 2: dADP <=> dATP. ATP + dADP <=> ADP + dATP (R01137, EC 2.7.4.6). Catalysed by nucleoside-diphosphate kinase: I206_107762, I206_101809.
Step 3: New starting compound: GDP => dGDP. dGDP + Thioredoxin disulfide + H2O <=> GDP + Thioredoxin (R02019, EC 1.17.4.1). Catalysed by ribonucleoside-diphosphate reductase subunit M1: I206_105507; ribonucleoside-diphosphate reductase subunit M2: I206_100980, I206_107345.
Step 4: dGDP <=> dGTP. ATP + dGDP <=> ADP + dGTP (R01857, EC 2.7.4.6). Catalysed by nucleoside-diphosphate kinase: I206_107762, I206_101809.
Step 5: New starting compound: CDP => dCDP. dCDP + Thioredoxin disulfide + H2O <=> Thioredoxin + CDP (R02024, EC 1.17.4.1). Catalysed by ribonucleoside-diphosphate reductase subunit M1: I206_105507; ribonucleoside-diphosphate reductase subunit M2: I206_100980, I206_107345.
Step 6: dCDP => dCTP. ATP + dCDP <=> ADP + dCTP (R02326, EC 2.7.4.6). Catalysed by nucleoside-diphosphate kinase: I206_107762, I206_101809.
Step 7: New starting compound: UDP => dUDP. dUDP + Thioredoxin disulfide + H2O <=> Thioredoxin + UDP (R02018, EC 1.17.4.1). Catalysed by ribonucleoside-diphosphate reductase subunit M1: I206_105507; ribonucleoside-diphosphate reductase subunit M2: I206_100980, I206_107345.
Step 8: dUDP => dUTP. ATP + dUDP <=> ADP + dUTP (R02331, EC 2.7.4.6). Catalysed by nucleoside-diphosphate kinase: I206_107762, I206_101809.

Reaction sequence 4 (genes listed for only part of it):
Step 1: 5-Phospho-alpha-D-ribose 1-diphosphate + L-Glutamine => 5-Phosphoribosylamine. 5-Phosphoribosylamine + Diphosphate + L-Glutamate <=> L-Glutamine + 5-Phospho-alpha-D-ribose 1-diphosphate + H2O (R01072, EC 2.4.2.14). Catalysed by amidophosphoribosyltransferase: I206_100322 (30169372).
Step 2: 5-Phosphoribosylamine => 5'-Phosphoribosylglycinamide. ATP + 5-Phosphoribosylamine + Glycine <=> ADP + Orthophosphate + 5'-Phosphoribosylglycinamide (R04144, EC 6.3.4.13). Catalysed by phosphoribosylamine--glycine ligase / phosphoribosylformylglycinamidine cyclo-ligase: I206_105022 (30170931).
Step 3: 5'-Phosphoribosylglycinamide => 5'-Phosphoribosyl-N-formylglycinamide. 10-Formyltetrahydrofolate + 5'-Phosphoribosylglycinamide <=> Tetrahydrofolate + 5'-Phosphoribosyl-N-formylglycinamide (R04325, EC 2.1.2.2). Catalysed by phosphoribosylglycinamide formyltransferase: I206_100457 (30169241).
Step 4: 5'-Phosphoribosyl-N-formylglycinamide => 2-(Formamido)-N1-(5'-phosphoribosyl)acetamidine. ATP + 5'-Phosphoribosyl-N-formylglycinamide + L-Glutamine + H2O <=> ADP + Orthophosphate + 2-(Formamido)-N1-(5'-phosphoribosyl)acetamidine + L-Glutamate (R04463, EC 6.3.5.3). Catalysed by phosphoribosylformylglycinamidine synthase: I206_105866 (30173055).
Step 5: 2-(Formamido)-N1-(5'-phosphoribosyl)acetamidine => Aminoimidazole ribotide. ATP + 2-(Formamido)-N1-(5'-phosphoribosyl)acetamidine <=> ADP + Orthophosphate + Aminoimidazole ribotide (R04208, EC 6.3.3.1). Catalysed by phosphoribosylamine--glycine ligase / phosphoribosylformylglycinamidine cyclo-ligase: I206_105022.
Step 6: Aminoimidazole ribotide => 5-Carboxyamino-1-(5-phospho-D-ribosyl)imidazole. Reaction R07404. No gene is listed for this step.
Step 7: 5-Carboxyamino-1-(5-phospho-D-ribosyl)imidazole <=> 1-(5-Phospho-D-ribosyl)-5-amino-4-imidazolecarboxylate. Reaction R07405. No gene is listed for this step.
* Alternative to steps 6-7: Aminoimidazole ribotide <=> 1-(5-Phospho-D-ribosyl)-5-amino-4-imidazolecarboxylate. 1-(5-Phospho-D-ribosyl)-5-amino-4-imidazolecarboxylate <=> Aminoimidazole ribotide + CO2 (R04209, EC 4.1.1.21). Catalysed by phosphoribosylaminoimidazole carboxylase: I206_107754 (30174456).
Step 8: 1-(5-Phospho-D-ribosyl)-5-amino-4-imidazolecarboxylate <=> 1-(5'-Phosphoribosyl)-5-amino-4-(N-succinocarboxamide)-imidazole. Reaction R04591. No gene is listed for this step.
Step 9: 1-(5'-Phosphoribosyl)-5-amino-4-(N-succinocarboxamide)-imidazole <=> 1-(5'-Phosphoribosyl)-5-amino-4-imidazolecarboxamide. 1-(5'-Phosphoribosyl)-5-amino-4-(N-succinocarboxamide)-imidazole <=> Fumarate + 1-(5'-Phosphoribosyl)-5-amino-4-imidazolecarboxamide (R04559, EC 4.3.2.2). Catalysed by adenylosuccinate lyase: I206_107689.
Step 10: 1-(5'-Phosphoribosyl)-5-amino-4-imidazolecarboxamide => 1-(5'-Phosphoribosyl)-5-formamido-4-imidazolecarboxamide. 10-Formyltetrahydrofolate + 1-(5'-Phosphoribosyl)-5-amino-4-imidazolecarboxamide <=> Tetrahydrofolate + 1-(5'-Phosphoribosyl)-5-formamido-4-imidazolecarboxamide (R04560, EC 2.1.2.3). Catalysed by phosphoribosylaminoimidazolecarboxamide formyltransferase / IMP cyclohydrolase: I206_106329 (30175500).
Step 11: 1-(5'-Phosphoribosyl)-5-formamido-4-imidazolecarboxamide <=> IMP. IMP + H2O <=> 1-(5'-Phosphoribosyl)-5-formamido-4-imidazolecarboxamide (R01127, EC 3.5.4.10). Catalysed by phosphoribosylaminoimidazolecarboxamide formyltransferase / IMP cyclohydrolase: I206_106329.

Reaction sequence 5 (genes listed for only part of it):
Step 1: GMP => Guanosine. GMP + H2O <=> Guanosine + Orthophosphate (R01227, EC 3.1.3.5). Catalysed by 5'-nucleotidase: I206_107262 (30173562).
Step 2: Guanosine <=> Guanine. Reaction R02147. No gene is listed for this step.
Step 3: Guanine => Xanthine. Guanine + H2O <=> Xanthine + Ammonia (R01676, EC 3.5.4.3). Catalysed by guanine deaminase: I206_105028 (30170937).
Step 4: Xanthine => Urate. Reaction R02103 or R02107. No gene is listed for this step.

Further reactions:
* AMP => IMP. AMP + H2O <=> IMP + Ammonia (R00181, EC 3.5.4.6). Catalysed by AMP deaminase: I206_100167 (30169529).
* IMP => Inosine. IMP + H2O <=> Inosine + Orthophosphate (R01126, EC 3.1.3.5). Catalysed by 5'-nucleotidase: I206_107262.
* AMP => Adenosine. AMP + H2O <=> Adenosine + Orthophosphate (R00183, EC 3.1.3.5). Catalysed by 5'-nucleotidase: I206_107262.
* (S)-Allantoin <=> Allantoate. (S)-Allantoin + H2O <=> Allantoate (R02425, EC 3.5.2.5). Catalysed by allantoinase: I206_101773 (30174624).
* D-Ribose 5-phosphate => 5-Phospho-alpha-D-ribose 1-diphosphate. ATP + D-Ribose 5-phosphate <=> AMP + 5-Phospho-alpha-D-ribose 1-diphosphate (R01049, EC 2.7.6.1). Catalysed by ribose-phosphate pyrophosphokinase: I206_100521 (30169175), I206_105424 (30172039).
* 1-(5'-Phosphoribosyl)-5-amino-4-imidazolecarboxamide <=> 5-Amino-4-imidazolecarboxyamide. 1-(5'-Phosphoribosyl)-5-amino-4-imidazolecarboxamide + Diphosphate <=> 5-Amino-4-imidazolecarboxyamide + 5-Phospho-alpha-D-ribose 1-diphosphate (R04378, EC 2.4.2.7). Catalysed by adenine phosphoribosyltransferase: I206_101462 (30174935).
* dAMP <=> dADP. ATP + dAMP <=> ADP + dADP (R01547, EC 2.7.4.3). Catalysed by adenylate kinase: I206_100926; adenylate kinase: I206_102776.
* dAMP <=> Deoxyadenosine. dAMP + H2O <=> Deoxyadenosine + Orthophosphate (R02088, EC 3.1.3.5, 3.1.3.89). Catalysed by 5'-nucleotidase: I206_107262; 5'-deoxynucleotidase: I206_101437 (30174961).
* AMP <=> Adenine. AMP + Diphosphate <=> Adenine + 5-Phospho-alpha-D-ribose 1-diphosphate (R00190, EC 2.4.2.7). Catalysed by adenine phosphoribosyltransferase: I206_101462.
* Adenosine <=> AMP. ATP + Adenosine <=> ADP + AMP (R00185, EC 2.7.1.20). Catalysed by adenosine kinase: I206_101405 (30174994).
* Xanthosine 5'-phosphate => Xanthosine. Xanthosine 5'-phosphate + H2O <=> Xanthosine + Orthophosphate (R02719, EC 3.1.3.5). Catalysed by 5'-nucleotidase: I206_107262.
* Urea => HCO3- + Ammonia. Urea + 2 H2O <=> HCO3- + 2 Ammonia (R13420, EC 3.5.1.5). Catalysed by urease: I206_102779 (30171503).
* ADP => AMP. ADP + H2O <=> AMP + Orthophosphate (R00122, EC 3.6.1.5). Catalysed by Golgi apyrase: I206_106952 (30173875).
* ADP => P1,P4-Bis(5'-adenosyl)tetraphosphate. ADP + ATP <=> Orthophosphate + P1,P4-Bis(5'-adenosyl)tetraphosphate (R00126, EC 2.7.7.53). Catalysed by sulfate adenylyltransferase (ADP) / ATP adenylyltransferase: I206_100877 (30168818).
* ATP => ADP. ATP + H2O <=> ADP + Orthophosphate (R00086, EC 3.6.1.5). Catalysed by Golgi apyrase: I206_106952.
* ATP => 3',5'-Cyclic AMP. ATP <=> 3',5'-Cyclic AMP + Diphosphate (R00089, EC 4.6.1.1). Catalysed by adenylate cyclase: I206_106203 (30173397).
* GDP => GMP. GDP + H2O <=> GMP + Orthophosphate (R00328, EC 3.6.1.5). Catalysed by Golgi apyrase: I206_106952.
* dGTP => dGMP. dGTP + H2O <=> dGMP + Diphosphate (R01855, EC 3.6.1.-). Catalysed by XTP/dITP diphosphohydrolase: I206_103987 (30172808).
* dGMP <=> Deoxyguanosine. dGMP + H2O <=> Deoxyguanosine + Orthophosphate (R01968, EC 3.1.3.5, 3.1.3.89). Catalysed by 5'-nucleotidase: I206_107262; 5'-deoxynucleotidase: I206_101437.
* dGMP <=> dGDP. ATP + dGMP <=> ADP + dGDP (R02090, EC 2.7.4.8). Catalysed by guanylate kinase: I206_100618.
* N6-Succino-2-amino-2'-deoxyadenylate => dZMP. N6-Succino-2-amino-2'-deoxyadenylate <=> dZMP + Fumarate (R12851, EC 4.3.2.2). Catalysed by adenylosuccinate lyase: I206_107689.
* dZMP => dZDP. dZMP + ATP <=> dZDP + ADP (R12852, EC 2.7.4.8). Catalysed by guanylate kinase: I206_100618.
* dZDP => dZTP. dZDP + ATP <=> dZTP + ADP (R12853, EC 2.7.4.6). Catalysed by nucleoside-diphosphate kinase: I206_107762, I206_101809.
* GTP => GDP. GTP + H2O <=> GDP + Orthophosphate (R00335, EC 3.6.1.5). Catalysed by Golgi apyrase: I206_106952.
* Guanosine 3'-diphosphate 5'-triphosphate <=> Guanosine 3',5'-bis(diphosphate). Guanosine 3'-diphosphate 5'-triphosphate + H2O <=> Guanosine 3',5'-bis(diphosphate) + Orthophosphate (R03409, EC 3.6.1.11). Catalysed by exopolyphosphatase: I206_107593 (30174295).
* Guanosine 3',5'-bis(diphosphate) <=> GDP. Guanosine 3',5'-bis(diphosphate) + H2O <=> GDP + Diphosphate (R00336, EC 3.1.7.2). Catalysed by guanosine-3',5'-bis(diphosphate) 3'-pyrophosphohydrolase: I206_104645 (30170550).
* GTP => 3',5'-Cyclic GMP. GTP <=> 3',5'-Cyclic GMP + Diphosphate (R00434, EC 4.6.1.1). Catalysed by adenylate cyclase: I206_106203.
* P1,P3-Bis(5'-adenosyl) triphosphate => ADP. P1,P3-Bis(5'-adenosyl) triphosphate + H2O <=> ADP + AMP (R00187, EC 3.6.1.29). Catalysed by bis(5'-adenosyl)-triphosphatase: I206_102756 (30171480).
* ITP => IDP. ITP + H2O <=> IDP + Orthophosphate (R00719, EC 3.6.1.5). Catalysed by Golgi apyrase: I206_106952.
* IDP <=> ITP. ATP + IDP <=> ADP + ITP (R00722, EC 2.7.4.6). Catalysed by nucleoside-diphosphate kinase: I206_107762, I206_101809.
* ITP => IMP. ITP + H2O <=> IMP + Diphosphate (R00720, EC 3.6.1.66). Catalysed by XTP/dITP diphosphohydrolase: I206_103987.
* IDP => IMP. IDP + H2O <=> IMP + Orthophosphate (R00961, EC 3.6.1.5). Catalysed by Golgi apyrase: I206_106952.
* ADP-ribose => D-Ribose 5-phosphate. ADP-ribose + H2O <=> AMP + D-Ribose 5-phosphate (R01054, EC 3.6.1.13, 3.6.1.-). Catalysed by ADP-ribose diphosphatase: I206_102432 (30171150).
* XTP => Xanthosine 5'-phosphate. XTP + H2O <=> Xanthosine 5'-phosphate + Diphosphate (R02720, EC 3.6.1.66). Catalysed by XTP/dITP diphosphohydrolase: I206_103987.
* dIDP <=> dITP. ATP + dIDP <=> ADP + dITP (R03530, EC 2.7.4.6). Catalysed by nucleoside-diphosphate kinase: I206_107762, I206_101809.
* dITP => 2'-Deoxyinosine 5'-phosphate. dITP + H2O <=> 2'-Deoxyinosine 5'-phosphate + Diphosphate (R03531, EC 3.6.1.66). Catalysed by XTP/dITP diphosphohydrolase: I206_103987.
* Sulfate => Adenylyl sulfate. ATP + Sulfate <=> Diphosphate + Adenylyl sulfate (R00529, EC 2.7.7.4). Catalysed by sulfate adenylyltransferase: I206_105956 (30173148).
* Adenylyl sulfate => 3'-Phosphoadenylyl sulfate. ATP + Adenylyl sulfate <=> ADP + 3'-Phosphoadenylyl sulfate (R00509, EC 2.7.1.25). Catalysed by adenylylsulfate kinase: I206_105513 (30171953).
* Adenylyl sulfate => P1,P4-Bis(5'-adenosyl)tetraphosphate. Adenylyl sulfate + ATP <=> Sulfate + P1,P4-Bis(5'-adenosyl)tetraphosphate (R01618, EC 2.7.7.53). Catalysed by sulfate adenylyltransferase (ADP) / ATP adenylyltransferase: I206_100877.

This pathway is Purine metabolism - Kwoniella pini.
KEGG pathway kpin00230
Class: Metabolism > Nucleotide metabolism

Modules complete in this genome:
* Adenine ribonucleotide biosynthesis, IMP => ADP,ATP (M00049)
* Guanine ribonucleotide biosynthesis, IMP => GDP,GTP (M00050)
* Deoxyribonucleotide biosynthesis, ADP/GDP/CDP/UDP => dATP/dGTP/dCTP/dUTP (M00053)
* PRPP biosynthesis, ribose-5P => PRPP (M00005)
